A KEGG organism pathway
Organism: Streptomyces huasconensis (Prokaryotes > Bacteria > Actinomycetota > Streptomyces)
Derived from the reference map by orthology, which does not show that the pathway is active here.

Reaction sequence 1 (genes listed for only part of it):
1) Acetyl-CoA <=> Malonyl-CoA. ATP + Acetyl-CoA + HCO3- <=> ADP + Orthophosphate + Malonyl-CoA (R00742, EC 6.4.1.2). Catalysed by acetyl-CoA/propionyl-CoA/long-chain acyl-CoA carboxylase, biotin carboxylase, biotin carboxyl carrier protein: J2N69_23175.
2) Malonyl-CoA => Malonyl-[acyl-carrier protein]. Malonyl-CoA + Acyl-carrier protein <=> CoA + Malonyl-[acyl-carrier protein] (R01626, EC 2.3.1.39). Catalysed by [acyl-carrier-protein] S-malonyltransferase: J2N69_10575.
3) From the substrate of step 1: Acetyl-CoA => Acetyl-[acyl-carrier protein]. Reaction R01624. No gene is listed for this step.
4) Acetyl-[acyl-carrier protein] + Malonyl-[acyl-carrier protein] => Acetoacetyl-[acp]. Acetyl-[acyl-carrier protein] + Malonyl-[acyl-carrier protein] <=> Acetoacetyl-[acp] + CO2 + Acyl-carrier protein (R04355, EC 2.3.1.179). Catalysed by 3-oxoacyl-[acyl-carrier-protein] synthase II: J2N69_00815, fabF (J2N69_10590), J2N69_15090, J2N69_15100, J2N69_20390, J2N69_20430.
- Alternative to steps 3-4: Acetyl-CoA + Malonyl-[acyl-carrier protein] => Acetoacetyl-[acp]. Acetyl-CoA + Malonyl-[acyl-carrier protein] <=> Acetoacetyl-[acp] + CoA + CO2 (R10707, EC 2.3.1.180). Catalysed by 3-oxoacyl-[acyl-carrier-protein] synthase III: J2N69_23940, J2N69_31100, J2N69_32035, J2N69_35935, J2N69_00185, J2N69_10580.

Further reactions:
- Acetoacetyl-[acp] <=> (3R)-3-Hydroxybutanoyl-[acyl-carrier protein]. (3R)-3-Hydroxybutanoyl-[acyl-carrier protein] + NADP+ <=> Acetoacetyl-[acp] + NADPH + H+ (R04533, EC 1.1.1.100). Catalysed by 3-oxoacyl-[acyl-carrier protein] reductase: J2N69_27505, J2N69_28375, J2N69_28435, J2N69_30775, J2N69_32345, J2N69_00450, fabG (J2N69_04710), fabG (J2N69_07405), J2N69_07555, fabG (J2N69_15150), J2N69_20415, J2N69_20470.
- (3R)-3-Hydroxybutanoyl-[acyl-carrier protein] <=> But-2-enoyl-[acyl-carrier protein]. (3R)-3-Hydroxybutanoyl-[acyl-carrier protein] <=> But-2-enoyl-[acyl-carrier protein] + H2O (R04428, EC 4.2.1.59). Catalysed by 3-hydroxyacyl-[acyl-carrier-protein] dehydratase: J2N69_15140, J2N69_15145.
- Butyryl-[acp] + Malonyl-[acyl-carrier protein] => 3-Oxohexanoyl-[acp]. Butyryl-[acp] + Malonyl-[acyl-carrier protein] <=> 3-Oxohexanoyl-[acp] + CO2 + Acyl-carrier protein (R04952, EC 2.3.1.179). Catalysed by 3-oxoacyl-[acyl-carrier-protein] synthase II: J2N69_00815, fabF, J2N69_15090, J2N69_15100, J2N69_20390, J2N69_20430.
- 3-Oxohexanoyl-[acp] <=> (3R)-3-Hydroxyhexanoyl-[acyl-carrier protein]. (3R)-3-Hydroxyhexanoyl-[acyl-carrier protein] + NADP+ <=> 3-Oxohexanoyl-[acp] + NADPH + H+ (R04953, EC 1.1.1.100). Catalysed by 3-oxoacyl-[acyl-carrier protein] reductase: J2N69_27505, J2N69_28375, J2N69_28435, J2N69_30775, J2N69_32345, J2N69_00450, fabG, J2N69_07555, J2N69_20415, J2N69_20470.
- (3R)-3-Hydroxyhexanoyl-[acyl-carrier protein] <=> trans-Hex-2-enoyl-[acp]. (3R)-3-Hydroxyhexanoyl-[acyl-carrier protein] <=> trans-Hex-2-enoyl-[acp] + H2O (R04954, EC 4.2.1.59). Catalysed by 3-hydroxyacyl-[acyl-carrier-protein] dehydratase: J2N69_15140, J2N69_15145.
- Hexanoyl-[acp] + Malonyl-[acyl-carrier protein] => 3-Oxooctanoyl-[acp]. Hexanoyl-[acp] + Malonyl-[acyl-carrier protein] <=> 3-Oxooctanoyl-[acp] + CO2 + Acyl-carrier protein (R04957, EC 2.3.1.179). Catalysed by 3-oxoacyl-[acyl-carrier-protein] synthase II: J2N69_00815, fabF, J2N69_15090, J2N69_15100, J2N69_20390, J2N69_20430.
- 3-Oxooctanoyl-[acp] <=> (3R)-3-Hydroxyoctanoyl-[acyl-carrier protein]. (3R)-3-Hydroxyoctanoyl-[acyl-carrier protein] + NADP+ <=> 3-Oxooctanoyl-[acp] + NADPH + H+ (R04536, EC 1.1.1.100). Catalysed by 3-oxoacyl-[acyl-carrier protein] reductase: J2N69_27505, J2N69_28375, J2N69_28435, J2N69_30775, J2N69_32345, J2N69_00450, fabG, J2N69_07555, J2N69_20415, J2N69_20470.
- (3R)-3-Hydroxyoctanoyl-[acyl-carrier protein] <=> trans-Oct-2-enoyl-[acp]. (3R)-3-Hydroxyoctanoyl-[acyl-carrier protein] <=> trans-Oct-2-enoyl-[acp] + H2O (R04537, EC 4.2.1.59). Catalysed by 3-hydroxyacyl-[acyl-carrier-protein] dehydratase: J2N69_15140, J2N69_15145.
- Octanoyl-[acp] + Malonyl-[acyl-carrier protein] => 3-Oxodecanoyl-[acp]. Octanoyl-[acp] + Malonyl-[acyl-carrier protein] <=> 3-Oxodecanoyl-[acp] + CO2 + Acyl-carrier protein (R04960, EC 2.3.1.179). Catalysed by 3-oxoacyl-[acyl-carrier-protein] synthase II: J2N69_00815, fabF, J2N69_15090, J2N69_15100, J2N69_20390, J2N69_20430.
- 3-Oxodecanoyl-[acp] <=> (3R)-3-Hydroxydecanoyl-[acyl-carrier protein]. (3R)-3-Hydroxydecanoyl-[acyl-carrier protein] + NADP+ <=> 3-Oxodecanoyl-[acp] + NADPH (R04534, EC 1.1.1.100). Catalysed by 3-oxoacyl-[acyl-carrier protein] reductase: J2N69_27505, J2N69_28375, J2N69_28435, J2N69_30775, J2N69_32345, J2N69_00450, fabG, J2N69_07555, J2N69_20415, J2N69_20470.
- (3R)-3-Hydroxydecanoyl-[acyl-carrier protein] <=> trans-Dec-2-enoyl-[acp]. (3R)-3-Hydroxydecanoyl-[acyl-carrier protein] <=> trans-Dec-2-enoyl-[acp] + H2O (R04535, EC 4.2.1.59). Catalysed by 3-hydroxyacyl-[acyl-carrier-protein] dehydratase: J2N69_15140, J2N69_15145.
- Decanoyl-[acp] + Malonyl-[acyl-carrier protein] => 3-Oxododecanoyl-[acp]. Decanoyl-[acp] + Malonyl-[acyl-carrier protein] <=> 3-Oxododecanoyl-[acp] + CO2 + Acyl-carrier protein (R04963, EC 2.3.1.179). Catalysed by 3-oxoacyl-[acyl-carrier-protein] synthase II: J2N69_00815, fabF, J2N69_15090, J2N69_15100, J2N69_20390, J2N69_20430.
- 3-Oxododecanoyl-[acp] <=> (3R)-3-Hydroxydodecanoyl-[acyl-carrier protein]. (3R)-3-Hydroxydodecanoyl-[acyl-carrier protein] + NADP+ <=> 3-Oxododecanoyl-[acp] + NADPH + H+ (R04964, EC 1.1.1.100). Catalysed by 3-oxoacyl-[acyl-carrier protein] reductase: J2N69_27505, J2N69_28375, J2N69_28435, J2N69_30775, J2N69_32345, J2N69_00450, fabG, J2N69_07555, J2N69_20415, J2N69_20470.
- (3R)-3-Hydroxydodecanoyl-[acyl-carrier protein] <=> trans-Dodec-2-enoyl-[acp]. (3R)-3-Hydroxydodecanoyl-[acyl-carrier protein] <=> trans-Dodec-2-enoyl-[acp] + H2O (R04965, EC 4.2.1.59). Catalysed by 3-hydroxyacyl-[acyl-carrier-protein] dehydratase: J2N69_15140, J2N69_15145.
- Dodecanoyl-[acyl-carrier protein] + Malonyl-[acyl-carrier protein] => 3-Oxotetradecanoyl-[acp]. Dodecanoyl-[acyl-carrier protein] + Malonyl-[acyl-carrier protein] <=> 3-Oxotetradecanoyl-[acp] + CO2 + Acyl-carrier protein (R04726, EC 2.3.1.179). Catalysed by 3-oxoacyl-[acyl-carrier-protein] synthase II: J2N69_00815, fabF, J2N69_15090, J2N69_15100, J2N69_20390, J2N69_20430.
- 3-Oxotetradecanoyl-[acp] <=> (3R)-3-Hydroxytetradecanoyl-[acyl-carrier protein]. (3R)-3-Hydroxytetradecanoyl-[acyl-carrier protein] + NADP+ <=> 3-Oxotetradecanoyl-[acp] + NADPH + H+ (R04566, EC 1.1.1.100). Catalysed by 3-oxoacyl-[acyl-carrier protein] reductase: J2N69_27505, J2N69_28375, J2N69_28435, J2N69_30775, J2N69_32345, J2N69_00450, fabG, J2N69_07555, J2N69_20415, J2N69_20470.
- (3R)-3-Hydroxytetradecanoyl-[acyl-carrier protein] <=> trans-Tetradec-2-enoyl-[acp]. (3R)-3-Hydroxytetradecanoyl-[acyl-carrier protein] <=> trans-Tetradec-2-enoyl-[acp] + H2O (R04568, EC 4.2.1.59). Catalysed by 3-hydroxyacyl-[acyl-carrier-protein] dehydratase: J2N69_15140, J2N69_15145.
- Tetradecanoyl-[acp] + Malonyl-[acyl-carrier protein] => 3-Oxohexadecanoyl-[acp]. Tetradecanoyl-[acp] + Malonyl-[acyl-carrier protein] <=> 3-Oxohexadecanoyl-[acp] + CO2 + Acyl-carrier protein (R04968, EC 2.3.1.179). Catalysed by 3-oxoacyl-[acyl-carrier-protein] synthase II: J2N69_00815, fabF, J2N69_15090, J2N69_15100, J2N69_20390, J2N69_20430.
- 3-Oxohexadecanoyl-[acp] <=> (3R)-3-Hydroxypalmitoyl-[acyl-carrier protein]. (3R)-3-Hydroxypalmitoyl-[acyl-carrier protein] + NADP+ <=> 3-Oxohexadecanoyl-[acp] + NADPH + H+ (R04543, EC 1.1.1.100). Catalysed by 3-oxoacyl-[acyl-carrier protein] reductase: J2N69_27505, J2N69_28375, J2N69_28435, J2N69_30775, J2N69_32345, J2N69_00450, fabG, J2N69_07555, J2N69_20415, J2N69_20470.
- (3R)-3-Hydroxypalmitoyl-[acyl-carrier protein] <=> trans-Hexadec-2-enoyl-[acp]. (3R)-3-Hydroxypalmitoyl-[acyl-carrier protein] <=> trans-Hexadec-2-enoyl-[acp] + H2O (R04544, EC 4.2.1.59). Catalysed by 3-hydroxyacyl-[acyl-carrier-protein] dehydratase: J2N69_15140, J2N69_15145.
- Hexadecanoic acid => Palmitoyl-CoA. ATP + Hexadecanoic acid + CoA <=> AMP + Palmitoyl-CoA + Diphosphate (R01280, EC 6.2.1.3). Catalysed by long-chain-fatty-acid---CoA ligase: J2N69_31980, J2N69_33235, J2N69_34735, J2N69_01155, J2N69_06690, J2N69_09185, J2N69_11635, J2N69_12395, J2N69_21375.
- Acyl-[acyl-carrier protein] + Malonyl-[acyl-carrier protein] => 3-Oxoacyl-[acyl-carrier protein]. Acyl-[acyl-carrier protein] + Malonyl-[acyl-carrier protein] <=> 3-Oxoacyl-[acyl-carrier protein] + CO2 + Acyl-carrier protein (R02768, EC 2.3.1.179). Catalysed by 3-oxoacyl-[acyl-carrier-protein] synthase II: J2N69_00815, fabF, J2N69_15090, J2N69_15100, J2N69_20390, J2N69_20430.
- 3-Oxoacyl-[acyl-carrier protein] <=> (3R)-3-Hydroxyacyl-[acyl-carrier protein]. (3R)-3-Hydroxyacyl-[acyl-carrier protein] + NADP+ <=> 3-Oxoacyl-[acyl-carrier protein] + NADPH + H+ (R02767, EC 1.1.1.100). Catalysed by 3-oxoacyl-[acyl-carrier protein] reductase: J2N69_27505, J2N69_28375, J2N69_28435, J2N69_30775, J2N69_32345, J2N69_00450, fabG, J2N69_07555, J2N69_20415, J2N69_20470.
- (3R)-3-Hydroxyacyl-[acyl-carrier protein] <=> trans-2,3-Dehydroacyl-[acyl-carrier protein]. (3R)-3-Hydroxyacyl-[acyl-carrier protein] <=> trans-2,3-Dehydroacyl-[acyl-carrier protein] + H2O (R10208, EC 4.2.1.59). Catalysed by 3-hydroxyacyl-[acyl-carrier-protein] dehydratase: J2N69_15140, J2N69_15145.
- Hexadecanoyl-[acp] + Malonyl-[acyl-carrier protein] => 3-Oxostearoyl-[acp]. Hexadecanoyl-[acp] + Malonyl-[acyl-carrier protein] <=> 3-Oxostearoyl-[acp] + Acyl-carrier protein + CO2 (R07762, EC 2.3.1.179). Catalysed by 3-oxoacyl-[acyl-carrier-protein] synthase II: J2N69_00815, fabF, J2N69_15090, J2N69_15100, J2N69_20390, J2N69_20430.
- 3-Oxostearoyl-[acp] <=> (3R)-3-Hydroxyoctadecanoyl-[acyl-carrier protein]. 3-Oxostearoyl-[acp] + NADPH + H+ <=> (3R)-3-Hydroxyoctadecanoyl-[acyl-carrier protein] + NADP+ (R07763, EC 1.1.1.100). Catalysed by 3-oxoacyl-[acyl-carrier protein] reductase: J2N69_27505, J2N69_28375, J2N69_28435, J2N69_30775, J2N69_32345, J2N69_00450, fabG, J2N69_07555, J2N69_20415, J2N69_20470.
- (3R)-3-Hydroxyoctadecanoyl-[acyl-carrier protein] <=> (2E)-Octadecenoyl-[acp]. (3R)-3-Hydroxyoctadecanoyl-[acyl-carrier protein] <=> (2E)-Octadecenoyl-[acp] + H2O (R07764, EC 2.3.1.-, 4.2.1.-). Catalysed by 3-hydroxyacyl-[acyl-carrier-protein] dehydratase: J2N69_15140, J2N69_15145.
- Octadecanoyl-[acyl-carrier protein] => Oleoyl-[acyl-carrier protein]. Octadecanoyl-[acyl-carrier protein] + 2 Reduced ferredoxin + Oxygen + 2 H+ <=> Oleoyl-[acyl-carrier protein] + 2 Oxidized ferredoxin + 2 H2O (R03370, EC 1.14.19.2). Catalysed by acyl-[acyl-carrier protein] desaturase: J2N69_32495, J2N69_32585.
- Hexadecanoyl-[acp] => Hexadecenoyl-[acyl-carrier protein]. Hexadecanoyl-[acp] + 2 Reduced ferredoxin + Oxygen + 2 H+ <=> Hexadecenoyl-[acyl-carrier protein] + 2 Oxidized ferredoxin + 2 H2O (R08161, EC 1.14.19.2). Catalysed by acyl-[acyl-carrier protein] desaturase: J2N69_32495, J2N69_32585.
- Long-chain fatty acid => Long-chain acyl-CoA. ATP + Long-chain fatty acid + CoA <=> AMP + Diphosphate + Long-chain acyl-CoA (R00390, EC 6.2.1.3). Catalysed by long-chain-fatty-acid---CoA ligase: J2N69_31980, J2N69_33235, J2N69_34735, J2N69_01155, J2N69_06690, J2N69_09185, J2N69_11635, J2N69_12395, J2N69_21375.

Other genes on the map:
- J2N69_23935: phosphopantetheine-binding protein [K02078]
- J2N69_32500: acyl carrier protein [K02078]
- J2N69_00820: acyl carrier protein [K02078]
- J2N69_10585: acyl carrier protein [K02078]
- J2N69_18905: acyl carrier protein [K02078]
- J2N69_20380: acyl carrier protein [K02078]
- J2N69_20425: acyl carrier protein [K02078]

The pathway described above: Fatty acid biosynthesis - Streptomyces huasconensis
KEGG pathway shk00061
Class: Metabolism > Lipid metabolism

Modules complete in this genome:
- beta-Oxidation, acyl-CoA synthesis (M00086)
